Organism: Actinokineospora terrae. Proteins placed by automatic annotation (unreviewed entries).

Sub-pathway: dUMP from dCTP
Step 1 of 1: dCTP deaminase (dUMP-forming) (EC 3.5.4.30). Genes: dcd (SAMN04487818_109322, A0A1H9W349)
  dCTP + 2 H2O = dUMP + NH4(+) + diphosphate [RHEA:19205]

Sub-pathway: dUMP from dCTP (dUTP route)
Step 2 of 2: dUTP diphosphatase (EC 3.6.1.23). Genes: dut (SAMN04487818_11010, A0A1H9WB91)
  dUTP + H2O = dUMP + diphosphate + H(+) [RHEA:10248]

Pathway: dUMP biosynthesis (pyrimidine metabolism) in Actinokineospora terrae.
